Organism: Aureobasidium namibiae CBS 147.97. Proteins placed by automatic annotation (unreviewed entries).

Other members. Genes: M436DRAFT_72839 (A0A074WK94)

Pathway: protein lipoylation via exogenous pathway (protein modification) in Aureobasidium namibiae CBS 147.97.
